Organism: Anaeropeptidivorans aminofermentans M39, genome GCF_940670685.1 (Clostridia); 8 of 10 orthologous groups of one pathway present.

- PyrB, Asparta (COG0540; Hte carbamoyltransferase, catalytic subunit): NBX03_RS02575 (WP_250229217.1, 310 aa), NBX03_RS07185 (WP_250230071.1, 302 aa)
- AllB, Dihydroorotase (COG0044; EC 3.5.2.3): NBX03_RS02580 (WP_250229218.1, 423 aa), NBX03_RS06360 (WP_250229915.1, 450 aa), NBX03_RS07730 (WP_250230168.1, 389 aa), NBX03_RS09575 (WP_250227555.1, 431 aa)
- PyrD, Dihydroorotate dehydrogenase (COG0167; EC 1.3.5.2): NBX03_RS09550 (WP_250227552.1, 302 aa)
- PyrE, Orotate phosphoribosyltransferase (COG0461; EC 2.4.2.10): NBX03_RS02535 (WP_250229209.1, 224 aa), NBX03_RS10655 (WP_250227759.1, 179 aa)
- PyrF, Orotidine-5'-phosphate decarboxylase (COG0284; EC 4.1.1.23): NBX03_RS09570 (WP_250230264.1, 310 aa)
- Adk, Adenylate kinase (COG0563; EC 2.7.4.3): NBX03_RS13310 (WP_250228261.1, 214 aa), NBX03_RS15290 (WP_250228632.1, 164 aa)
- PyrH, Uridylate kinase (COG0528; EC 2.7.4.22): NBX03_RS07830 (WP_250230188.1, 246 aa)
- PyrG, CTP synthase (UTP-ammonia lyase) (COG0504; EC 6.3.4.2): NBX03_RS14780 (WP_250228537.1, 539 aa)
Not found in this genome: PyrC (COG0418), Ndk (COG0105)

Pathway or system: Pyrimidine biosynthesis.
